MapMan bin: Carbohydrate metabolism > mannose metabolism
Species: Chlamydomonas reinhardtii
Database: MapMan bin assignment (PLAZA 5.0)
Identifier: 3.6
Parent bin: Carbohydrate metabolism
Child terms with annotated genes: Carbohydrate metabolism > mannose metabolism > phosphomannose isomerase (PMI) (1); Carbohydrate metabolism > mannose metabolism > phosphomannomutase (1); Carbohydrate metabolism > mannose metabolism > phosphosugar phosphatase (1)

Carbohydrate metabolism > mannose metabolism > phosphomannose isomerase (PMI) (1):
- CHLRE_02g147650v5 (uncharacterized protein)

Carbohydrate metabolism > mannose metabolism > phosphomannomutase (1):
- CHLRE_03g144707v5 (uncharacterized protein)

Carbohydrate metabolism > mannose metabolism > phosphosugar phosphatase (1):
- CHLRE_17g711200v5 (uncharacterized protein)
